MapMan bin: Phytohormone action > auxin > biosynthesis > indole-3-pyruvic acid (IPyA) pathway > flavin-dependent monooxygenase (YUCCA)
Species: Oryza sativa Kitaake
Database: MapMan bin assignment (PLAZA 5.0)
Identifier: 11.2.1.1.2
Parent bin: Phytohormone action > auxin > biosynthesis > indole-3-pyruvic acid (IPyA) pathway

Genes assigned to this bin (14):
- OsKitaake01g087800
- OsKitaake01g123300
- OsKitaake01g123500
- OsKitaake01g259500
- OsKitaake01g314500
- OsKitaake02g120300
- OsKitaake03g048300
- OsKitaake04g012000
- OsKitaake05g235100
- OsKitaake07g122000
- OsKitaake11g068400
- OsKitaake11g068800
- OsKitaake12g061000
- OsKitaake12g144600
